L-arginine degradation via ADI pathway in Catellatospora coxensis

Class: Amino-acid degradation. Proteins placed by automatic annotation (unreviewed entries).

Sub-pathway: carbamoyl phosphate from L-arginine
Step 1 of 2: arginine deiminase (EC 3.5.3.6). Genes: arcA_1 (Cco03nite_31450, A0A8J3L2D3), arcA_2 (Cco03nite_79670, A0A8J3PBU1)
  L-arginine + H2O = L-citrulline + NH4(+) [RHEA:19597]
